Cofactor and Prosthetic Group Biosynthesis in Natronobacterium gregoryi SP2
Subsystem of KBase model GCF_000230715.2, a genome-scale metabolic model of Natronobacterium gregoryi SP2. It holds 5 reactions and 4 genes.
The model file names no subsystems; reactions are grouped by the subsystem or pathway that their identifiers have in BiGG, VMH, KEGG or MetaCyc, so a group may be only a fragment of its pathway.

- S-Adenosyl-L-methionine + S + Dethiobiotin → L-Methionine + H+ + BIOT + 5'-Deoxyadenosine in the cytosol. Biotin synthase (EC 2.8.1.6), encoded by bioB [NATGR_RS10765].
- ATP + L-Tyrosine + L-Cysteine + 1-deoxy-D-xylulose5-phosphate → H2O + CO2 + PPi + AMP + L-Alanine + 2 H+ + 4-Methyl-5--2-phosphoethyl-thiazole + 4-Hydroxy-benzylalcohol in the cytosol. thiazole phosphate synthesis, encoded by NATGR_RS00625 and ubaA [NATGR_RS05745].
- S-Adenosyl-L-methionine + 2 H+ + Cobalt-precorrin 2 ⇌ S-Adenosyl-homocysteine + Cobalt-precorrin 3 in the cytosol. Cobalt-precorrin-2 C(20)-methyltransferase (EC 2.1.1.151), encoded by NATGR_RS00490.
- S-Adenosyl-L-methionine + 2-Demethylmenaquinone 8 → S-Adenosyl-homocysteine + H+ + Menaquinone 8 in the cytosol. S-adenosylmethione:2-demethylmenaquinone methyltransferase, no gene assigned.
- H2O + NAD + AIR → NADH + 2 Formate + 4 H+ + 4-Amino-5-phosphomethyl-2-methylpyrimidine in the cytosol. 4-amino-2-methyl-5-phosphomethylpyrimidine synthetase, no gene assigned.

Genes: bioB, NATGR_RS00625, ubaA, NATGR_RS00490